pyridoxal 5'-phosphate salvage I

Organism: Rhodobacter sphaeroides 2.4.1
Source: GCF_000012905Cyc 28.1 (computationally predicted pathway/genome database)

Reaction steps:
1. ATP + pyridoxamine => H+ + ADP + pyridoxamine 5'-phosphate (EC 2.7.1.35; PYRAMKIN-RXN)
   enzyme: Pyridoxal kinase, encoded by RSP_1920
2. dioxygen + H2O + pyridoxamine 5'-phosphate => ammonium + hydrogen peroxide + pyridoxal 5'-phosphate (EC 1.4.3.5; PMPOXI-RXN)
   enzyme: Pyridoxamine 5'-phosphate oxidase, encoded by pdxH (RSP_2345)
3. ATP + pyridoxine => H+ + ADP + pyridoxine 5'-phosphate (EC 2.7.1.35; PNKIN-RXN)
   enzyme: Pyridoxal kinase, encoded by RSP_1920
4. dioxygen + pyridoxine 5'-phosphate => hydrogen peroxide + pyridoxal 5'-phosphate (EC 1.4.3.5; PNPOXI-RXN)
   enzyme: Pyridoxamine 5'-phosphate oxidase, encoded by pdxH (RSP_2345)
5. pyridoxal + ATP => pyridoxal 5'-phosphate + H+ + ADP (EC 2.7.1.35; PYRIDOXKIN-RXN)
   enzyme: Pyridoxal kinase, encoded by RSP_1920

Genes (2): RSP_1920, pdxH

Identifier: PLPSAL-PWY
Synonyms: vitamin B6 salvage I
Pathway class: Vitamin B6 Biosynthesis
Part of: superpathway of pyridoxal 5'-phosphate biosynthesis and salvage
Evidence: computational
